Nicotinate and nicotinamide metabolism - Pedobacter heparinus
KEGG pathway phe00760
Organism: Pedobacter heparinus (Prokaryotes > Bacteria > Bacteroidota > Pedobacter)
Derived from the reference map by orthology, which does not show that the pathway is active here.
Class: Metabolism > Metabolism of cofactors and vitamins

## NAD biosynthesis, aspartate => quinolinate => NAD (module M00115, complete in this genome)
(1) L-Aspartate => Iminoaspartate. L-Aspartate + Oxygen <=> Iminoaspartate + Hydrogen peroxide (R00481, EC 1.4.3.16). Catalysed by L-aspartate oxidase: Phep_0012.
(2) Iminoaspartate => Quinolinate. Quinolinate + 2 H2O + Orthophosphate <=> Iminoaspartate + Glycerone phosphate (R04292, EC 2.5.1.72). Catalysed by quinolinate synthase: Phep_0013.
(3) Quinolinate => Nicotinate D-ribonucleotide. Nicotinate D-ribonucleotide + Diphosphate + CO2 <=> Quinolinate + 5-Phospho-alpha-D-ribose 1-diphosphate (R03348, EC 2.4.2.19). Catalysed by nicotinate-nucleotide pyrophosphorylase (carboxylating): Phep_1198.
(4) Nicotinate D-ribonucleotide <=> Deamino-NAD+. ATP + Nicotinate D-ribonucleotide <=> Diphosphate + Deamino-NAD+ (R03005, EC 2.7.7.18). Catalysed by nicotinate-nucleotide adenylyltransferase: Phep_4198.
(5) Deamino-NAD+ => NAD+. ATP + Deamino-NAD+ + L-Glutamine + H2O <=> AMP + Diphosphate + NAD+ + L-Glutamate (R00257, EC 6.3.5.1). Catalysed by NAD+ synthase (glutamine-hydrolysing): Phep_0411.

## Further reactions
Succinate semialdehyde => Succinate. Succinate semialdehyde + NAD+ + H2O <=> Succinate + NADH + H+ (R00713, EC 1.2.1.16). Catalysed by succinate-semialdehyde dehydrogenase / glutarate-semialdehyde dehydrogenase: Phep_2100.
Succinate semialdehyde => Succinate. Succinate semialdehyde + NADP+ + H2O <=> Succinate + NADPH + H+ (R00714, EC 1.2.1.16, 1.2.1.79). Catalysed by succinate-semialdehyde dehydrogenase / glutarate-semialdehyde dehydrogenase: Phep_2100.
Nicotinate D-ribonucleotide <=> Nicotinate. Nicotinate D-ribonucleotide + Diphosphate + ADP + Orthophosphate <=> Nicotinate + 5-Phospho-alpha-D-ribose 1-diphosphate + ATP + H2O + H+ (R01724, EC 6.3.4.21). Catalysed by nicotinate phosphoribosyltransferase: Phep_2095.
Nicotinate D-ribonucleotide => Nicotinate D-ribonucleoside. Nicotinate D-ribonucleotide + H2O <=> Nicotinate D-ribonucleoside + Orthophosphate (R03346, EC 3.1.3.5). Catalysed by 5'-nucleotidase: Phep_2185, Phep_3862; 5'-nucleotidase: Phep_0089; 5'/3'-nucleotidase: Phep_3500, Phep_3515.
Nicotinate D-ribonucleoside <=> Nicotinate. Nicotinate D-ribonucleoside + Orthophosphate <=> Nicotinate + alpha-D-Ribose 1-phosphate + H+ (R02295, EC 2.4.2.1). Catalysed by purine-nucleoside phosphorylase: Phep_0646.
Nicotinamide D-ribonucleotide <=> NAD+. ATP + Nicotinamide D-ribonucleotide <=> Diphosphate + NAD+ (R00137, EC 2.7.7.18). Catalysed by nicotinate-nucleotide adenylyltransferase: Phep_4198.
NAD+ => NADP+. ATP + NAD+ <=> ADP + NADP+ (R00104, EC 2.7.1.23). Catalysed by NAD+ kinase: Phep_0983.
NAD+ => Nicotinamide. NAD+ + Histone N6-acetyl-L-lysine + H2O <=> Nicotinamide + Histone-L-lysine + O-Acetyl-ADP-ribose + H+ (R10633, EC 2.3.1.286). Catalysed by NAD-dependent protein deacetylase/lipoamidase: Phep_0531.
NAD+ => Nicotinamide. NAD+ + Protein N6-acetyl-L-lysine + H2O <=> Nicotinamide + Protein lysine + O-Acetyl-ADP-ribose + H+ (R10634, EC 2.3.1.286). Catalysed by NAD-dependent protein deacetylase/lipoamidase: Phep_0531.
Nicotinamide D-ribonucleotide => Nicotinate D-ribonucleotide. Nicotinamide D-ribonucleotide + H2O <=> Nicotinate D-ribonucleotide + Ammonia (R02322, EC 3.5.1.42). Catalysed by nicotinamide-nucleotide amidase: Phep_1723.
Nicotinamide D-ribonucleotide => Nicotinamide-beta-riboside. Nicotinamide D-ribonucleotide + H2O <=> Nicotinamide-beta-riboside + Orthophosphate (R02323, EC 3.1.3.5). Catalysed by 5'-nucleotidase: Phep_2185, Phep_3862; 5'-nucleotidase: Phep_0089; 5'/3'-nucleotidase: Phep_3500, Phep_3515.
Nicotinamide-beta-riboside <=> Nicotinamide. Nicotinamide-beta-riboside + Orthophosphate <=> Nicotinamide + alpha-D-Ribose 1-phosphate (R02294, EC 2.4.2.1). Catalysed by purine-nucleoside phosphorylase: Phep_0646.

## Modules complete in this genome
NAD biosynthesis, aspartate => quinolinate => NAD (M00115)
